A KEGG organism pathway
Organism: Hymenobacter qilianensis (Prokaryotes > Bacteria > Bacteroidota > Hymenobacter)
Genes are placed on KEGG's reference pathway by orthology. The organism may not use every step.

## Reactions
Homogentisate => 4-Maleylacetoacetate. Homogentisate + Oxygen <=> 4-Maleylacetoacetate (R02519, EC 1.13.11.5). Catalysed by homogentisate 1,2-dioxygenase: H9L05_08300.
4-Fumarylacetoacetate => Fumarate + Acetoacetate. Acetoacetate + Fumarate <=> 4-Fumarylacetoacetate + H2O (R01364, EC 3.7.1.2). Catalysed by fumarylacetoacetase: fahA (H9L05_18565).
Acrylamide => Acrylic acid. Acrylic acid + Ammonia <=> Acrylamide + H2O (R05551, EC 3.5.1.4). Catalysed by amidase: H9L05_21395.
3-Vinylcatechol => 2-Hydroxy-6-oxoocta-2,4,7-trienoate. 3-Vinylcatechol + Oxygen <=> 2-Hydroxy-6-oxoocta-2,4,7-trienoate (R05404, EC 1.13.11.2). Catalysed by catechol 2,3-dioxygenase: H9L05_12750.
2-Phenylacetamide => Phenylacetic acid. 2-Phenylacetamide + H2O <=> Phenylacetic acid + Ammonia (R02540, EC 3.5.1.4). Catalysed by amidase: H9L05_21395.

This pathway is Styrene degradation - Hymenobacter qilianensis.
KEGG pathway hqi00643
Class: Metabolism > Xenobiotics biodegradation and metabolism
